Organism: Martinezella leucaenae. Proteins placed by automatic annotation (unreviewed entries).

Sub-pathway: acetoacetate and fumarate from L-phenylalanine
Step 1 of 6: phenylalanine 4-monooxygenase (EC 1.14.16.1). Genes: GGE60_002932 (A0A7W6ZVA5)
  (6R)-L-erythro-5,6,7,8-tetrahydrobiopterin + L-phenylalanine + O2 = (4aS,6R)-4a-hydroxy-L-erythro-5,6,7,8-tetrahydrobiopterin + L-tyrosine [RHEA:20273]
Step 4 of 6: homogentisate 1,2-dioxygenase (EC 1.13.11.5). Genes: hmgA (GGE60_002928, A0A7W6ZU59)
  homogentisate + O2 = 4-maleylacetoacetate + H(+) [RHEA:15449]

Pathway: L-phenylalanine degradation (amino-acid degradation) in Martinezella leucaenae.
